Pyruvate metabolism - Corynebacterium atypicum
KEGG pathway cax00620
Organism: Corynebacterium atypicum (Prokaryotes > Bacteria > Actinomycetota > Corynebacterium)
The steps and any description are KEGG's general ones. This genome's genes are matched to them by orthology.
Class: Metabolism > Carbohydrate metabolism

## Pyruvate oxidation, pyruvate => acetyl-CoA (module M00307, complete in this genome)
1. Pyruvate + Thiamin diphosphate => 2-(alpha-Hydroxyethyl)thiamine diphosphate. Pyruvate + Thiamin diphosphate <=> 2-(alpha-Hydroxyethyl)thiamine diphosphate + CO2 (R00014, EC 1.2.4.1). Catalysed by pyruvate dehydrogenase E1 component: CATYP_07670.
2. 2-(alpha-Hydroxyethyl)thiamine diphosphate + Enzyme N6-(lipoyl)lysine <=> [Dihydrolipoyllysine-residue acetyltransferase] S-acetyldihydrolipoyllysine + Thiamin diphosphate (R03270, EC 1.2.4.1). Catalysed by pyruvate dehydrogenase E1 component: CATYP_07670.
3. [Dihydrolipoyllysine-residue acetyltransferase] S-acetyldihydrolipoyllysine <=> Acetyl-CoA + Enzyme N6-(dihydrolipoyl)lysine. Acetyl-CoA + Enzyme N6-(dihydrolipoyl)lysine <=> CoA + [Dihydrolipoyllysine-residue acetyltransferase] S-acetyldihydrolipoyllysine (R02569, EC 2.3.1.12). Catalysed by pyruvate dehydrogenase E2 component (dihydrolipoyllysine-residue acetyltransferase): CATYP_07520.
* Alternative to steps 1-3: Pyruvate => Acetyl-CoA. Pyruvate + CoA + NAD+ <=> Acetyl-CoA + CO2 + NADH + H+ (R00209, EC 1.2.1.104). Catalysed by pyruvate dehydrogenase E1 component: CATYP_07670; dihydrolipoyl dehydrogenase: CATYP_01495; pyruvate dehydrogenase E2 component (dihydrolipoyllysine-residue acetyltransferase): CATYP_07520.
4. Enzyme N6-(dihydrolipoyl)lysine <=> Enzyme N6-(lipoyl)lysine. Enzyme N6-(dihydrolipoyl)lysine + NAD+ <=> Enzyme N6-(lipoyl)lysine + NADH + H+ (R07618, EC 1.8.1.4). Catalysed by dihydrolipoyl dehydrogenase: CATYP_01495.

## Phosphate acetyltransferase-acetate kinase pathway, acetyl-CoA => acetate (module M00579, complete in this genome)
1. Acetyl-CoA <=> Acetyl phosphate. Acetyl-CoA + Orthophosphate <=> CoA + Acetyl phosphate (R00230, EC 2.3.1.8). Catalysed by phosphate acetyltransferase: CATYP_09280.
2. Acetyl phosphate <=> Acetate. ATP + Acetate <=> ADP + Acetyl phosphate (R00315, EC 2.7.2.1). Catalysed by acetate kinase: CATYP_09275.

## Further reactions
* Oxaloacetate <=> (S)-Malate. (S)-Malate + NAD+ <=> Oxaloacetate + NADH + H+ (R00342, EC 1.1.1.37). Catalysed by malate dehydrogenase: CATYP_08145.
* Acetyl-CoA + Formate <=> Pyruvate. Acetyl-CoA + Formate <=> CoA + Pyruvate (R00212, EC 2.3.1.54). Catalysed by formate C-acetyltransferase: CATYP_05400.
* Acetyl-CoA => Acetoacetyl-CoA. 2 Acetyl-CoA <=> CoA + Acetoacetyl-CoA (R00238, EC 2.3.1.9). Catalysed by acetyl-CoA C-acetyltransferase: CATYP_00385.
* (S)-Malate <=> Pyruvate. (S)-Malate + NAD+ <=> Pyruvate + CO2 + NADH + H+ (R00214, EC 1.1.1.38). Catalysed by malate dehydrogenase (oxaloacetate-decarboxylating): CATYP_06020.
* Pyruvate => Oxaloacetate. ATP + Pyruvate + HCO3- <=> ADP + Orthophosphate + Oxaloacetate (R00344, EC 6.4.1.1). Catalysed by pyruvate carboxylase: CATYP_02600.
* Pyruvate => Acetate. Pyruvate + Ubiquinone + H2O <=> Acetate + Ubiquinol + CO2 (R03145, EC 1.2.5.1). Catalysed by pyruvate dehydrogenase (quinone): CATYP_08890.
* Acetate <=> Acetyl-CoA. Succinyl-CoA + Acetate <=> Acetyl-CoA + Succinate (R10343, EC 2.8.3.18). Catalysed by succinyl-CoA:acetate CoA-transferase: CATYP_08725.
* Acetyl-CoA => Malonyl-CoA. ATP + Acetyl-CoA + HCO3- <=> ADP + Orthophosphate + Malonyl-CoA (R00742, EC 6.4.1.2). Catalysed by acetyl-CoA/propionyl-CoA/long-chain acyl-CoA carboxylase, biotin carboxylase, biotin carboxyl carrier protein: CATYP_02605.
* Oxaloacetate <=> Phosphoenolpyruvate. GTP + Oxaloacetate <=> GDP + Phosphoenolpyruvate + CO2 (R00431, EC 4.1.1.32). Catalysed by phosphoenolpyruvate carboxykinase (GTP): CATYP_09865.
* Oxaloacetate <=> Phosphoenolpyruvate. ITP + Oxaloacetate <=> IDP + Phosphoenolpyruvate + CO2 (R00726, EC 4.1.1.32). Catalysed by phosphoenolpyruvate carboxykinase (GTP): CATYP_09865.
* (S)-Malate <=> Fumarate. (S)-Malate <=> Fumarate + H2O (R01082, EC 4.2.1.2). Catalysed by fumarate hydratase, class II: aspA (CATYP_03710).
* (S)-Malate <=> Oxaloacetate. (S)-Malate + FAD <=> Oxaloacetate + FADH2 (R01257, EC 1.1.5.4). Catalysed by malate dehydrogenase (quinone): CATYP_04125.
* (S)-Lactate <=> Pyruvate. (S)-Lactate + NAD+ <=> Pyruvate + NADH + H+ (R00703, EC 1.1.1.27). Catalysed by L-lactate dehydrogenase: ldh (CATYP_10050).
* (R)-S-Lactoylglutathione => (R)-Lactate. (R)-S-Lactoylglutathione + H2O <=> Glutathione + (R)-Lactate (R01736, EC 3.1.2.6). Catalysed by hydroxyacylglutathione hydrolase: CATYP_04725.

## Modules complete in this genome
* Phosphate acetyltransferase-acetate kinase pathway, acetyl-CoA => acetate (M00579)
* Pyruvate oxidation, pyruvate => acetyl-CoA (M00307)
